Enterobactin biosynthesis in Roseivivax sediminis

Class: Siderophore biosynthesis. Proteins placed by automatic annotation (unreviewed entries).

Member. Genes: SAMN04515678_102282 (A0A1I1UCY4)
  apo-[peptidyl-carrier protein] + CoA = holo-[peptidyl-carrier protein] + adenosine 3',5'-bisphosphate + H(+) [RHEA:46228]
  apo-[aryl-carrier protein] + CoA = holo-[aryl-carrier protein] + adenosine 3',5'-bisphosphate + H(+) [RHEA:48404]
